Organism: Streptomyces chartreusis. Proteins placed by automatic annotation (unreviewed entries).

Member: glycine hydroxymethyltransferase (EC 2.1.2.1). Genes: glyA (HUT05_15445, A0A7H8T558), glyA (HUT05_16105, A0A7H8T5H4), glyA (HUT05_19130, A0A7H8T7F7), glyA (HUT05_15450, A0A7H8TMR0), glyA (HUT05_15085, A0A7H8TNY2), glyA (HUT05_42415, A0A7H8TPS0)
  (6R)-5,10-methylene-5,6,7,8-tetrahydrofolate + glycine + H2O = (6S)-5,6,7,8-tetrahydrofolate + L-serine [RHEA:15481]
Member: methylenetetrahydrofolate reductase (NADH) (EC 1.5.1.54); methylenetetrahydrofolate reductase [NAD(P)H] (EC 1.5.1.20). Genes: metF (HUT05_35350, A0A7H8TGK0), metF (HUT05_31415, A0A7H8TNS3)
  (6S)-5-methyl-5,6,7,8-tetrahydrofolate + NAD(+) = (6R)-5,10-methylene-5,6,7,8-tetrahydrofolate + NADH + H(+) [RHEA:19821]
Member: methenyltetrahydrofolate cyclohydrolase (EC 3.5.4.9); methylenetetrahydrofolate dehydrogenase (NADP(+)) (EC 1.5.1.5). Genes: folD (HUT05_19285, A0A7H8T8I0), folD (HUT05_27945, A0A7H8TFS8), folD (HUT05_42215, A0A7H8TIN6), folD (HUT05_42260, A0A7H8TMV3)
  (6R)-5,10-methenyltetrahydrofolate + H2O = (6R)-10-formyltetrahydrofolate + H(+) [RHEA:23700]
  (6R)-5,10-methylene-5,6,7,8-tetrahydrofolate + NADP(+) = (6R)-5,10-methenyltetrahydrofolate + NADPH [RHEA:22812]

Pathway: tetrahydrofolate interconversion (one-carbon metabolism) in Streptomyces chartreusis.
